Pyridoxal 5'-phosphate biosynthesis in Micrococcus cohnii

Class: Cofactor biosynthesis. Proteins placed by automatic annotation (unreviewed entries).

Member: pyridoxal 5'-phosphate synthase (glutamine hydrolyzing) (EC 4.3.3.6). Genes: pdxS (HDA30_001486, A0A7W7M3W4)
  aldehydo-D-ribose 5-phosphate + D-glyceraldehyde 3-phosphate + L-glutamine = pyridoxal 5'-phosphate + L-glutamate + phosphate + 3 H2O + H(+) [RHEA:31507]
Member: pyridoxal 5'-phosphate synthase (glutamine hydrolyzing) (EC 4.3.3.6); glutaminase (EC 3.5.1.2). Genes: pdxT (HDA30_001484, A0A7W7M3S8)
  aldehydo-D-ribose 5-phosphate + D-glyceraldehyde 3-phosphate + L-glutamine = pyridoxal 5'-phosphate + L-glutamate + phosphate + 3 H2O + H(+) [RHEA:31507]
  L-glutamine + H2O = L-glutamate + NH4(+) [RHEA:15889]
